Glycogen biosynthesis in Micromonospora nigra

Class: Glycan biosynthesis. Proteins placed by automatic annotation (unreviewed entries).

Member: glucose-1-phosphate adenylyltransferase (EC 2.7.7.27). Genes: glgC (GA0070616_4532, A0A1C6STL8)
  alpha-D-glucose 1-phosphate + ATP + H(+) = ADP-alpha-D-glucose + diphosphate [RHEA:12120]
Other members. Genes: glgB (GA0070616_4524, A0A1C6SU55)
